# Cell wall organisation > lignin > monolignol biosynthesis > p-coumaroyl shikimate/quinate 3'-hydroxylase (C3'H)

Organism: Lolium perenne
Source: MapMan bin assignment (PLAZA 5.0)

Genes assigned to this bin (2):
- V3.Lp_chr3_0G18740
- V3.Lp_chr1_0G16528

Identifier: 21.6.1.2
Parent bin: Cell wall organisation > lignin > monolignol biosynthesis
